L-methionine biosynthesis via salvage pathway in Melopsittacus undulatus

Class: Amino-acid biosynthesis. Proteins placed by automatic annotation (unreviewed entries).

Sub-pathway: S-methyl-5-thio-alpha-D-ribose 1-phosphate from S-methyl-5'-thioadenosine (phosphorylase route)
Step 1 of 1: S-methyl-5'-thioadenosine phosphorylase (EC 2.4.2.28). Genes: MTAP (A0A8C6JR67)
  S-methyl-5'-thioadenosine + phosphate = 5-(methylsulfanyl)-alpha-D-ribose 1-phosphate + adenine [RHEA:11852]

Sub-pathway: L-methionine from S-methyl-5-thio-alpha-D-ribose 1-phosphate
Step 2 of 6: methylthioribulose 1-phosphate dehydratase (EC 4.2.1.109). Genes: APIP (A0A8C6IZ29)
  5-(methylsulfanyl)-D-ribulose 1-phosphate = 5-methylsulfanyl-2,3-dioxopentyl phosphate + H2O [RHEA:15549]
Step 5 of 6: acireductone dioxygenase (Ni(2+)-requiring) (EC 1.13.11.53); acireductone dioxygenase (Fe(2+)-requiring) (EC 1.13.11.54). Genes: LOC101873925 (A0A8C6NF23)
  1,2-dihydroxy-5-(methylsulfanyl)pent-1-en-3-one + O2 = 3-(methylsulfanyl)propanoate + CO + formate + 2 H(+) [RHEA:14161]
  1,2-dihydroxy-5-(methylsulfanyl)pent-1-en-3-one + O2 = 4-methylsulfanyl-2-oxobutanoate + formate + 2 H(+) [RHEA:24504]
